Pathway: Chloroalkane and chloroalkene degradation - Pseudoalteromonas luteoviolacea
KEGG pathway plz00625
Organism: Pseudoalteromonas luteoviolacea (Prokaryotes > Bacteria > other Gammaproteobacteria > Pseudoalteromonas)
The steps and any description are KEGG's general ones. This genome's genes are matched to them by orthology.
Class: Metabolism > Xenobiotics biodegradation and metabolism

Reactions
  1,2-Dichloroethane => 2-Chloroethanol. 1,2-Dichloroethane + H2O <=> 2-Chloroethanol + Hydrochloric acid (R05284, EC 3.8.1.5). Catalysed by haloalkane dehalogenase: S4054249_06870, S4054249_20925.
  trans-1,3-Dichloropropene => trans-3-Chloro-2-propene-1-ol. trans-1,3-Dichloropropene + H2O <=> trans-3-Chloro-2-propene-1-ol + Hydrochloric acid (R05367, EC 3.8.1.5). Catalysed by haloalkane dehalogenase: S4054249_06870, S4054249_20925.
  trans-3-Chloro-2-propene-1-ol => trans-3-Chloroallyl aldehyde. trans-3-Chloro-2-propene-1-ol + NAD+ <=> trans-3-Chloroallyl aldehyde + NADH + H+ (R05233, EC 1.1.1.1). Catalysed by S-(hydroxymethyl)glutathione dehydrogenase / alcohol dehydrogenase: S4054249_06220, S4054249_09270; alcohol dehydrogenase, propanol-preferring: S4054249_16205.
  cis-1,3-Dichloropropene => cis-3-Chloro-2-propene-1-ol. cis-1,3-Dichloropropene + H2O <=> cis-3-Chloro-2-propene-1-ol + Hydrochloric acid (R05368, EC 3.8.1.5). Catalysed by haloalkane dehalogenase: S4054249_06870, S4054249_20925.
  cis-3-Chloro-2-propene-1-ol => cis-3-Chloroallyl aldehyde. cis-3-Chloro-2-propene-1-ol + NAD+ <=> cis-3-Chloroallyl aldehyde + NADH + H+ (R05234, EC 1.1.1.1). Catalysed by S-(hydroxymethyl)glutathione dehydrogenase / alcohol dehydrogenase: S4054249_06220, S4054249_09270; alcohol dehydrogenase, propanol-preferring: S4054249_16205.
